Organism: Mycolicibacterium elephantis DSM 44368. Proteins placed by automatic annotation (unreviewed entries).

Other members. Genes: MELE44368_14130 (A0A439DXP9), MELE44368_10445 (A0A439DZ85)

Pathway: phospholipid metabolism (lipid metabolism) in Mycolicibacterium elephantis DSM 44368.
